Minicystis-rosea (paromita98/RECONSTRUCTION-OF-GENOME-SCALE-METABOLIC-MODEL): m-cresol degradation
Organism: Minicystis rosea
16 reactions and 7 genes.

1. 4-Hydroxybenzaldehyde:NADP+ oxidoreductase (rxn00958_c0), EC 1.2.1.7
   H2O + NADP + p-Hydroxybenzaldehyde ⇌ 2 H+ + NADPH + 4-Hydroxybenzoate  (cytosol)
   Genes: NZ_CP016211_1_2847143_2848453
   KEGG R01294; MetaNetX MNXR106904

2. Aromatic alcohol:NAD+ oxidoreductase (rxn01293_c0), EC 1.1.1.90
   NAD + Phenylcarbinol ⇌ H+ + NADH + Benzaldehyde  (cytosol)
   Genes: NZ_CP016211_1_13302385_13303479
   KEGG R01487, R01763; MetaNetX MNXR96362

3. benzaldehyde:NADP+ oxidoreductase (rxn01033_c0), EC 1.2.1.7
   H2O + NADP + Benzaldehyde ⇌ 2 H+ + NADPH + Benzoate  (cytosol)
   Genes: NZ_CP016211_1_2847143_2848453
   KEGG R01420; MetaNetX MNXR106982

4. cyclohexanol:NAD+ oxidoreductase (rxn01597_c0), EC 1.1.1.90
   H+ + NADH + Cyclohexanone ⇌ NAD + Hexalin  (cytosol)
   Genes: NZ_CP016211_1_13302385_13303479
   KEGG R02229; MetaNetX MNXR107392

5. Phenylethylalcohol:NAD+ oxidoreductase (rxn01902_c0), EC 1.1.1.90
   NAD + 2-phenylethanol ⇌ H+ + NADH + alpha-Tolualdehyde  (cytosol)
   Genes: NZ_CP016211_1_3667514_3666414
   KEGG R02611; MetaNetX MNXR95722

6. 4-Hydroxyphenylethanol:NAD+ oxidoreductase (rxn02996_c0), EC 1.1.1.90
   NAD + Tyrosol ⇌ H+ + NADH + 4-Hydroxyphenylacetaldehyde  (cytosol)
   Genes: NZ_CP016211_1_3667514_3666414
   KEGG R04304; MetaNetX MNXR108795

7. p-Cumic alcohol:NAD+ oxidoreductase (rxn03547_c0), EC 1.1.1.90
   NAD + p-Cumic alcohol ⇌ H+ + NADH + Cuminaldehyde  (cytosol)
   Genes: NZ_CP016211_1_13302385_13303479
   KEGG R05232; MetaNetX MNXR109408

8. 4-Methylbenzyl alcohol:NAD+ oxidoreductase (rxn03594_c0), EC 1.1.1.90
   NAD + 4-Tolylcarbinol ⇌ H+ + NADH + p-Tolualdehyde  (cytosol)
   Genes: NZ_CP016211_1_13302385_13303479
   KEGG R05282; MetaNetX MNXR95030

9. p-Methylbenzaldehyde:NADP+ oxidoreductase (rxn03601_c0), EC 1.2.1.7
   H2O + NADP + p-Tolualdehyde ⇌ 2 H+ + NADPH + Toluate  (cytosol)
   Genes: NZ_CP016211_1_15299171_15297720 or NZ_CP016211_1_15517310_15515865 or NZ_CP016211_1_2847143_2848453 or NZ_CP016211_1_3965251_3966504 or NZ_CP016211_1_6107594_6108952
   KEGG R05289; MetaNetX MNXR109459

10. Benzaldehyde dehydrogenase (rxn12782_c0), EC 1.2.1.7
   H2O + NAD + p-Tolualdehyde ⇌ 2 H+ + NADH + Toluate  (cytosol)
   Genes: NZ_CP016211_1_2847143_2848453
   MetaNetX MNXR95031

11. Benzyl alcohol dehydrogenase (rxn03649_c0), EC 1.1.1.90
   NAD + 3-methylbenzylalcohol ⇌ H+ + NADH + m-Tolualdehyde  (cytosol)
   Genes: NZ_CP016211_1_13302385_13303479
   KEGG R05347; MetaNetX MNXR94914

12. rxn03935 (rxn03935_c0), EC 1.2.1.7
   H2O + NADP + m-Tolualdehyde ⇌ 2 H+ + NADPH + m-toluate  (cytosol)
   Genes: NZ_CP016211_1_15299171_15297720 or NZ_CP016211_1_15517310_15515865 or NZ_CP016211_1_2847143_2848453 or NZ_CP016211_1_3965251_3966504 or NZ_CP016211_1_6107594_6108952
   KEGG R05664; MetaNetX MNXR109746

13. Benzaldehyde dehydrogenase (rxn12781_c0), EC 1.2.1.7
   H2O + NAD + m-Tolualdehyde ⇌ 2 H+ + NADH + m-toluate  (cytosol)
   Genes: NZ_CP016211_1_2847143_2848453
   MetaNetX MNXR94915

14. rxn03650 (rxn03650_c0), EC 1.1.1.90
   NAD + 2-Methylbenzyl alcohol ⇌ H+ + NADH + o-Tolualdehyde  (cytosol)
   Genes: NZ_CP016211_1_13302385_13303479
   KEGG R05348; MetaNetX MNXR109500

15. rxn03934 (rxn03934_c0), EC 1.2.1.7
   H2O + NADP + o-Tolualdehyde ⇌ 2 H+ + NADPH + o-Toluate  (cytosol)
   Genes: NZ_CP016211_1_15299171_15297720 or NZ_CP016211_1_15517310_15515865 or NZ_CP016211_1_2847143_2848453 or NZ_CP016211_1_3965251_3966504 or NZ_CP016211_1_6107594_6108952
   KEGG R05663; MetaNetX MNXR109745

16. 3-hydroxybenzaldehyde:NADP+ oxidoreductase (rxn07481_c0), EC 1.2.1.7
   H2O + NADP + 3-Hydroxybenzaldehyde ⇌ 2 H+ + NADPH + 3-Hydroxybenzoate  (cytosol)
   Genes: NZ_CP016211_1_2847143_2848453
   KEGG R07666; MetaNetX MNXR111261